Glycolysis in Bifidobacterium ramosum

Class: Carbohydrate degradation. Proteins placed by automatic annotation (unreviewed entries).

Sub-pathway: D-glyceraldehyde 3-phosphate and glycerone phosphate from D-glucose
Step 2 of 4: glucose-6-phosphate isomerase (EC 5.3.1.9). Genes: pgi (DSM100688_0739, A0A6L4X187)
  alpha-D-glucose 6-phosphate = beta-D-fructose 6-phosphate [RHEA:11816]

Sub-pathway: D-glyceraldehyde 3-phosphate from glycerone phosphate
Step 1 of 1: triose-phosphate isomerase (EC 5.3.1.1). Genes: tpiA (DSM100688_0355, A0A6L4X2S4)
  D-glyceraldehyde 3-phosphate = dihydroxyacetone phosphate [RHEA:18585]

Sub-pathway: pyruvate from D-glyceraldehyde 3-phosphate
Step 2 of 5: phosphoglycerate kinase (EC 2.7.2.3). Genes: pgk (DSM100688_0354, A0A6L4X3A3)
  (2R)-3-phosphoglycerate + ATP = (2R)-3-phospho-glyceroyl phosphate + ADP [RHEA:14801]
Step 3 of 5: phosphoglycerate mutase (2,3-diphosphoglycerate-dependent) (EC 5.4.2.11); phosphoglycerate mutase (2,3-diphosphoglycerate-independent) (EC 5.4.2.12). Genes: gpmA (DSM100688_1165, A0A6L4X0L9)
  (2R)-2-phosphoglycerate = (2R)-3-phosphoglycerate [RHEA:15901]
Step 4 of 5: phosphopyruvate hydratase (EC 4.2.1.11). Genes: eno (DSM100688_1593, A0A6L4WZF5)
  (2R)-2-phosphoglycerate = phosphoenolpyruvate + H2O [RHEA:10164]
Step 5 of 5: pyruvate kinase (EC 2.7.1.40). Genes: DSM100688_1561 (A0A6L4WZC0)
  pyruvate + ATP = phosphoenolpyruvate + ADP + H(+) [RHEA:18157]
